Homologous recombination - Microbacterium sufflavum
KEGG pathway msuf03440
Organism: Microbacterium sufflavum (Prokaryotes > Bacteria > Actinomycetota > Microbacterium)
The steps and any description are KEGG's general ones. This genome's genes are matched to them by orthology.
Only part of this genome's gene assignments is listed here.
Class: Genetic Information Processing > Replication and repair

Genes
ruvC (KV394_14040): crossover junction endodeoxyribonuclease RuvC [K01159; EC 3.1.21.10]
dnaB (KV394_04770): replicative DNA helicase [K02314; EC 5.6.2.3]
dnaG (KV394_14825): DNA primase [K02316; EC 2.7.7.101]
polA (KV394_13730): DNA polymerase I [K02335; EC 2.7.7.7]
dnaE (KV394_15675): DNA polymerase III subunit alpha [K02337; EC 2.7.7.7]
dnaN (KV394_05325): DNA polymerase III subunit beta [K02338; EC 2.7.7.7]
KV394_00475: DNA polymerase III subunit delta' [K02341; EC 2.7.7.7]
KV394_10875: 3'-5' exonuclease [K02342; EC 2.7.7.7]
ruvB (KV394_14030): holliday junction DNA helicase RuvB [K03551; EC 5.6.2.4]
recA (KV394_12570): recombination protein RecA [K03553]
recO (KV394_14865): DNA repair protein RecO (recombination protein O) [K03584]
recF (KV394_05330): DNA replication and repair protein RecF [K03629]
recN (KV394_16090): DNA repair protein RecN (Recombination protein N) [K03631]
KV394_09790: UvrD-helicase domain-containing protein [K03657; EC 5.6.2.4]
